4-aminobutanoate degradation in Fusarium odoratissimum

Class: Amino-acid degradation. Proteins placed by automatic annotation (unreviewed entries).

Member: succinate-semialdehyde dehydrogenase (NAD(+)) (EC 1.2.1.24); succinate-semialdehyde dehydrogenase [NAD(P)(+)] (EC 1.2.1.16); succinate-semialdehyde dehydrogenase (NADP(+)) (EC 1.2.1.79). Genes: FOC4_g10010400 (N1REI4), FOC4_g10014659 (N1RHE8)
  succinate semialdehyde + NAD(+) + H2O = succinate + NADH + 2 H(+) [RHEA:13217]
  succinate semialdehyde + NADP(+) + H2O = succinate + NADPH + 2 H(+) [RHEA:13213]
